Organism: Xylophilus rhododendri. Proteins placed by automatic annotation (unreviewed entries).

Member: UDP-glucose 4-epimerase (EC 5.1.3.2). Genes: galE (GT347_20640, A0A857JB16)
  UDP-alpha-D-glucose = UDP-alpha-D-galactose [RHEA:22168]

Pathway: galactose metabolism (carbohydrate metabolism) in Xylophilus rhododendri.
